Hexose metabolism in Burkholderia seminalis

Class: Carbohydrate metabolism. Proteins placed by automatic annotation (unreviewed entries).

Member: aldose 1-epimerase (EC 5.1.3.3). Genes: DT99_033420 (A0A8A8DE18), DT99_031045 (A0A8A8DG86)
  alpha-D-glucose = beta-D-glucose [RHEA:10264]
